# Redox homeostasis > controlled reactive oxygen generation > xanthine dehydrogenase

Organism: Chlamydomonas reinhardtii
Source: MapMan bin assignment (PLAZA 5.0)

Genes assigned to this bin (1):
- CHLRE_12g545101v5 (uncharacterized protein)

Identifier: 10.1.2
Parent bin: Redox homeostasis > controlled reactive oxygen generation
